A KEGG organism pathway
Organism: Spiribacter curvatus (Prokaryotes > Bacteria > other Gammaproteobacteria > Spiribacter)
Genes are placed on KEGG's reference pathway by orthology. The organism may not use every step.

Genes
- SPICUR_03510: 30S ribosomal protein S1 [K02945]
- SPICUR_05010: 30S ribosomal protein S2 [K02967]
- SPICUR_08255: 30S ribosomal protein S3 [K02982]
- SPICUR_08170: 30S ribosomal protein S4 [K02986]
- SPICUR_08200: 30S ribosomal protein S5 [K02988]
- SPICUR_02840: hypothetical protein [K02990]
- SPICUR_08300: 30S ribosomal protein S7 [K02992]
- SPICUR_08215: 30S ribosomal protein S8 [K02994]
- SPICUR_01875: 30S ribosomal protein S9 [K02996]
- SPICUR_08175: 30S ribosomal protein S11 [K02948]
- SPICUR_08305: 30S ribosomal protein S12 [K02950]
- SPICUR_08180: 30S ribosomal protein S13 [K02952]
- SPICUR_08220: hypothetical protein [K02954]
- SPICUR_03320: 30S ribosomal protein S15 [K02956]
- SPICUR_07130: hypothetical protein [K02959]
- SPICUR_08240: 30S ribosomal protein S17 [K02961]
- rpsR (SPICUR_02850): 30S ribosomal protein S18 [K02963]
- rpsS (SPICUR_08265): 30S ribosomal protein S19 [K02965]
- SPICUR_07525: hypothetical protein [K02968]
- rpsU (SPICUR_00470): 30S ribosomal protein S21 [K02970]
- SPICUR_08330: 50S ribosomal protein L1 [K02863]
- SPICUR_08270: 50S ribosomal protein L2 [K02886]
- SPICUR_08285: 50S ribosomal protein L3 [K02906]
- SPICUR_08280: hypothetical protein [K02926]
- SPICUR_08225: 50S ribosomal protein L5 [K02931]
- SPICUR_08210: 50S ribosomal protein L6 [K02933]
- SPICUR_08320: 50S ribosomal protein L7/L12 [K02935]
- SPICUR_02860: hypothetical protein [K02939]
- SPICUR_08325: hypothetical protein [K02864]
- SPICUR_08335: 50S ribosomal protein L11 [K02867]
- SPICUR_01870: 50S ribosomal protein L13 [K02871]
- SPICUR_08235: 50S ribosomal protein L14 [K02874]
- SPICUR_08190: 50S ribosomal protein L15 [K02876]
- SPICUR_08250: 50S ribosomal protein L16 [K02878]
- rplQ (SPICUR_08160): 50S ribosomal protein L17 [K02879]
- SPICUR_08205: 50S ribosomal protein L18 [K02881]
- SPICUR_07115: hypothetical protein [K02884]
- rplT (SPICUR_03805): 50S ribosomal protein L20 [K02887]
- SPICUR_07545: hypothetical protein [K02888]
- SPICUR_08260: 50S ribosomal protein L22 [K02890]
- SPICUR_08275: hypothetical protein [K02892]
- SPICUR_08230: hypothetical protein [K02895]
- SPICUR_07855: hypothetical protein [K02897]
- rpmA (SPICUR_07540): 50S ribosomal protein L27 [K02899]
- rpmB (SPICUR_00665): 50S ribosomal protein L28 [K02902]
- SPICUR_08245: hypothetical protein [K02904]
- SPICUR_08195: hypothetical protein [K02907]
- rpmE2 (SPICUR_01500): 50S ribosomal protein L31 [K02909]
- rpmF (SPICUR_04615): 50S ribosomal protein L32 [K02911]
- rpmH (SPICUR_09570): 50S ribosomal protein L34 [K02914]
- SPICUR_03800: hypothetical protein [K02916]
- SPICUR_08630: 16S ribosomal RNA [K01977]
- SPICUR_08615: 23S ribosomal RNA [K01980]
- SPICUR_08610: 5S ribosomal RNA [K01985]

The pathway described above: Ribosome - Spiribacter curvatus
KEGG pathway spiu03010
Class: Genetic Information Processing > Translation
